Organism: Vreelandella aquamarina. Proteins placed by automatic annotation (unreviewed entries).

Other members. Genes: HMEPL2_36880 (A0A6F8XHR0)

Pathway: methylamine degradation (one-carbon metabolism) in Vreelandella aquamarina.
